One subsystem of EMBL GEMs Chlorobium tepidum TLS, a genome-scale metabolic model of Chlorobium tepidum TLS: 3 reactions and 4 genes.
The model file names no subsystems; reactions are grouped by the subsystem or pathway that their identifiers have in BiGG, VMH, KEGG or MetaCyc, so a group may be only a fragment of its pathway.

1. CMP deaminase, EC 3.5.4.12
   CMP + H+ + H2O -> Ammonium + UMP  (cytosol)
   Genes: NP_661641.1 or NP_661887.1

2. CTP synthase  NH3, EC 6.3.4.2
   ATP + Ammonium + UTP -> ADP + CTP + 2 H+ + Phosphate  (cytosol)
   Genes: NP_661048.1

3. 5-Methylcytosine aminohydrolase, EC 3.5.4.1
   H+ + H2O + 5-Methylcytosine <-> Ammonium + Thymine  (cytosol)
   Genes: NP_661285.1

Genes: NP_661641.1, NP_661887.1, NP_661048.1, NP_661285.1

Subsystem: Nucleotide Metabolism